# Pertussis - Burkholderia pseudomultivorans
KEGG pathway bpsl05133
Organism: Burkholderia pseudomultivorans (Prokaryotes > Bacteria > Betaproteobacteria > Burkholderia)
The steps and any description are KEGG's general ones. This genome's genes are matched to them by orthology.
Class: Human Diseases > Infectious disease: bacterial

[Interactions and regulation (reference wiring, genes placed by orthology)]
  WS57_11685 [fimA] group (WS57_11685 [fimA], WS57_11690 [fimA], WS57_14860 [fimA], WS57_14875 [fimA], WS57_26620 [fimA], WS57_34285 [fimA], WS57_34300 [fimA], WS57_34305 [fimA]) is linked to Heparin (relation type not given).
  WS57_11380 [fhaB] is linked to Glycolipid (relation type not given).

[Genes]
  WS57_11685: fimbrial protein [K07345]
  WS57_11690: fimbrial protein [K07345]
  WS57_14860: fimbrial protein [K07345]
  WS57_14875: fimbrial protein [K07345]
  WS57_26620: fimbrial protein [K07345]
  WS57_34285: fimbrial protein [K07345]
  WS57_34300: fimbrial protein [K07345]
  WS57_34305: fimbrial protein [K07345]
  WS57_10470: fimbrial assembly protein [K07347]
  WS57_11675: usher CupC3 [K07347]
  WS57_14870: fimbrial protein [K07347]
  WS57_23990: fimbrial protein [K07347]
  WS57_34295: fimbrial protein [K07347]
  WS57_04685: RND transporter [K12340]
  WS57_11380: filamentous hemagglutinin [K15125]
